EMBL GEMs Paracoccus saliphilus DSM 18447: Pyrimidine metabolism
Organism: Paracoccus saliphilus DSM 18447
3 reactions and 2 genes.
The model file names no subsystems; reactions are grouped by the subsystem or pathway that their identifiers have in BiGG, VMH, KEGG or MetaCyc, so a group may be only a fragment of its pathway.

1. ITP:cytidine 5'-phosphotransferase (ITCY), EC 2.7.1.48
   Cytidine + ITP => CMP + H+ + IDP  (cytosol)
   Genes: WP_076526817.1

2. Thymidylate synthase (FAD dependent) (TMDS3), EC 2.1.1.148
   DUMP + H+ + 5,10-Methylenetetrahydrofolate + NADPH => DTMP + NADP+ + 5,6,7,8-Tetrahydrofolate  (cytosol)
   Genes: WP_076526142.1

3. Uridine kinase (ITP:Uridine) (URIK3), EC 2.7.1.48
   ITP + Uridine => H+ + IDP + UMP  (cytosol)
   Genes: WP_076526817.1